Pathway: Cobalamin transport and metabolism - Rubrobacter radiotolerans
KEGG pathway rrd04980
Organism: Rubrobacter radiotolerans (Prokaryotes > Bacteria > Actinomycetota > Rubrobacter)
Genes are placed on KEGG's reference pathway by orthology. The organism may not use every step.
Class: Organismal Systems > Digestive system

Interactions and regulation (reference wiring, genes placed by orthology)
- Key: -> activation, -| inhibition, => induced expression, =| repressed expression, --- binding, -+- dissociation, ..> indirect effect, -/- lost interaction, ... state change.
- RradSPS_2694 [MMAB] -> Cob(II)alamin (binding/association)
- Cobamide coenzyme --- RradSPS_0419 [MMAA]

Genes
- RradSPS_2694: ATPcob(I)alamin adenosyltransferase [K00798; EC 2.5.1.17]
- RradSPS_0419: lao: LAO/AO transport system ATPase [K07588; EC 3.6.5.-]
- RradSPS_0729: metH: methionine synthase [K00548; EC 2.1.1.13]
